Organism: Physcomitrium patens
Source: MapMan bin assignment (PLAZA 5.0)

Genes assigned to this bin (1):
- LOC112292716 (uncharacterized LOC112292716)

MapMan bin: RNA biosynthesis > RNA polymerase II-dependent transcription > transcription co-activation > TFIId complex > component TAF8
Identifier: 15.3.4.2.6
Parent bin: RNA biosynthesis > RNA polymerase II-dependent transcription > transcription co-activation > TFIId complex
